MapMan bin: Vesicle trafficking > endocytic trafficking > ESCRT-mediated sorting > ESCRT-III complex > component VPS2/CHMP2
Species: Solanum lycopersicum
Database: MapMan bin assignment (PLAZA 5.0)
Identifier: 22.4.1.3.3
Parent bin: Vesicle trafficking > endocytic trafficking > ESCRT-mediated sorting > ESCRT-III complex

Genes assigned to this bin (2):
- LOC101247586 (SNF7 family protein)
- LOC104645908 (vacuolar protein sorting-associated protein 2 homolog 2)
